Protein translocation > peroxisome > importomer translocation system > receptor polyubiquitination system > component Pex10
Cucumis sativus, MapMan bin assignment (MapMan store resource 536)

Identifier: 23.4.1.4.2
Parent bin: Protein translocation > peroxisome > importomer translocation system > receptor polyubiquitination system

Genes assigned to this bin (1):
- csav3_4g036010
